Clusters of the STRING functional association network
Organism: Salinispora tropica CNB-440

ROK family, and Caprolactam degradation: ABP52876.1, ABP53135.1, ABP53138.1, ABP53670.1, ABP53738.1
Ribosome: rplY, rpmB, rpsP, rplS, rpsB, rpsO, ABP54248.1, rpsT, rpmA, rplU, rpmE, rpsI, rplM, rplQ, rpmJ, rplO, rpmD, rpsE, rplR, rplF, rpsH, rpsZ, rplE, rplX, rplN, rpsQ, rpmC, rplP, rpsC, rplV, rpsS, rplB, rplW, rplD, rplC, rpsJ, rpsG, rpsL, rplL, rplJ, rplA, rplK, rpmG2, rplI, rpsR, rpsF
Methylmalonyl-CoA mutase, and Methylmalonyl-CoA mutase, C-terminal: ABP53309.1, ABP56039.1, ABP56040.1, ABP56042.1, ABP56052.1, ABP56245.1
Amino sugar and nucleotide sugar metabolism, and DeoR C-terminal sensor domain: ABP52730.1, ABP52731.1, ABP52732.1, ABP52733.1, ABP52734.1, ABP52735.1, ABP52911.1, glmU, ABP53307.1, ABP53438.1, ABP53439.1, ABP53440.1, ABP53441.1, ABP56138.1, glmS, glmM
Mixed, incl. Alpha-D-phosphohexomutase superfamily, and GlmS/AgaS, SIS domain 1: ABP52730.1, glmU, ABP53307.1, ABP53438.1, ABP53439.1, ABP53440.1, ABP53441.1, ABP56138.1, glmS, glmM
GlmS/AgaS, SIS domain 1, and Amino sugar metabolic process: ABP52730.1, glmU, ABP56138.1, glmS, glmM
Ribosome: rpsP, rplS, rpsB, rpsO, rpmA, rplU, rpsI, rplM, rplQ, rplO, rpmD, rpsE, rplR, rplF, rpsH, rpsZ, rplE, rplX, rplN, rpsQ, rpmC, rplP, rpsC, rplV, rpsS, rplB, rplW, rplD, rplC, rpsJ, rpsG, rpsL, rplL, rplJ, rplA, rplK, rplI, rpsR, rpsF
Alpha-D-phosphohexomutase superfamily, and Cation efflux protein, cytoplasmic domain superfamily: ABP53307.1, ABP53438.1, ABP53439.1, ABP53440.1, ABP53441.1
Mixed, incl. DeoR C-terminal sensor domain, and Glycoside hydrolase-type carbohydrate-binding: ABP52731.1, ABP52732.1, ABP52733.1, ABP52734.1, ABP52735.1, ABP52911.1
Ribosome: rpsB, rpsI, rplM, rplO, rpmD, rpsE, rplR, rplF, rpsH, rpsZ, rplE, rplX, rplN, rpsQ, rpmC, rplP, rpsC, rplV, rpsS, rplB, rplW, rplD, rplC, rpsJ, rpsG, rpsL, rplL, rplJ, rplA, rplK
rRNA-binding: rpsB, rpsI, rplO, rpmD, rpsE, rplR, rplF, rpsH, rpsZ, rplE, rplX, rplN, rpsQ, rpmC, rplP, rpsC, rplV, rpsS, rplB, rplW, rplD, rplC, rpsJ, rpsG, rpsL
Sulfur metabolism, and Cysteine and methionine metabolism: ABP52546.1, ABP52781.1, ABP52782.1, ABP53047.1, ABP53048.1, ABP53049.1, ABP53052.1, ABP53053.1, ABP53054.1, ABP53055.1, ABP53056.1, ABP53057.1, ABP53131.1, ABP53187.1, ABP53269.1, ABP53270.1, ABP53271.1, ABP53389.1, ABP53397.1, ahcY, ABP53607.1, ABP53737.1, ABP53840.1, ABP53926.1, metK, ABP54893.1, ABP54986.1, ABP55030.1, ABP55274.1, ABP55275.1, ABP55479.1, pepA, ABP55906.1, ABP55948.1, ABP56134.1, ABP56135.1, ABP56223.1, ABP56519.1, ABP56799.1
Sulfur metabolism, and Glutathione metabolism: ABP52781.1, ABP52782.1, ABP53131.1, ABP53187.1, ABP53269.1, ABP53270.1, ABP53271.1, ABP53389.1, ABP53397.1, ahcY, ABP53737.1, ABP53840.1, ABP53926.1, ABP54893.1, ABP54986.1, ABP55030.1, ABP55274.1, ABP55275.1, ABP55479.1, pepA, ABP55906.1, ABP55948.1, ABP56134.1, ABP56135.1, ABP56223.1, ABP56519.1, ABP56799.1
Glutathione metabolism, and Cysteine and methionine metabolism: ABP53131.1, ABP53187.1, ABP53389.1, ABP53397.1, ahcY, ABP53737.1, ABP54893.1, ABP54986.1, ABP55030.1, pepA, ABP55906.1, ABP55948.1, ABP56519.1, ABP56799.1
Cys/Met metabolism, pyridoxal phosphate-dependent enzyme, and Cysteine synthase/cystathionine beta-synthase, pyridoxal-phosphate attachment site: ABP53389.1, ABP53397.1, ABP53737.1, ABP55030.1, ABP56519.1
Glutathione metabolism: ABP53187.1, ABP54893.1, ABP54986.1, pepA, ABP55906.1, ABP55948.1
rRNA-binding: rplF, rplE, rplX, rplN, rpmC, rplP, rplV, rplB, rplW, rplD, rplC
Sulfur metabolism: ABP52781.1, ABP52782.1, ABP53269.1, ABP53270.1, ABP53271.1, ABP53840.1, ABP53926.1, ABP55274.1, ABP55275.1, ABP55479.1, ABP56134.1, ABP56135.1, ABP56223.1
Mixed, incl. Large ribosomal subunit, and Nucleotide-binding alpha-beta plait domain superfamily: rpmC, rplP, rplV, rplB, rplW, rplD
Sulfate assimilation: ABP53270.1, ABP53271.1, ABP56134.1, ABP56135.1, ABP56223.1
Thiosulphate sulfurtransferase, conserved site, and NADPH-dependent FMN reductase-like: ABP52781.1, ABP52782.1, ABP53926.1, ABP55274.1, ABP55275.1, ABP55479.1
Mixed, incl. Mismatch repair, and DNA methylation on cytosine: ABP52546.1, ABP53047.1, ABP53048.1, ABP53049.1, ABP53052.1, ABP53053.1, ABP53054.1, ABP53055.1, ABP53056.1, ABP53057.1, ABP53607.1, metK
Mismatch repair, and DNA topoisomerase type II (double strand cut, ATP-hydrolyzing) activity: ABP53047.1, ABP53048.1, ABP53052.1, ABP53053.1, ABP53054.1, ABP53055.1
Mixed, incl. Folate biosynthesis, and Riboflavin metabolic process: ABP53179.1, ABP53242.1, ABP54021.1, ABP54022.1, ABP54336.1, ABP54337.1, ABP54338.1, ribBA, ribH, ABP54841.1, ABP54916.1, ABP55002.1, ribA, ABP55004.1, ABP55005.1, ABP55006.1, ABP55007.1, ABP55008.1, ABP55009.1, ABP55335.1, ABP55919.1, ABP55923.1, ABP56001.1, ABP56720.1, ABP56721.1, ABP56722.1, ABP56723.1, ABP56724.1, ABP56725.1, ABP56726.1, ABP56727.1, ABP56728.1, ABP56729.1, ABP56730.1, ABP56731.1, folE, ftsH
Mixed, incl. Folate biosynthesis, and Alkaline phosphatase PhoX: ABP53179.1, ABP53242.1, ABP54841.1, ABP55335.1, ABP55919.1, ABP55923.1, ABP56001.1, ABP56720.1, ABP56721.1, ABP56722.1, ABP56723.1, ABP56724.1, ABP56725.1, ABP56726.1, ABP56727.1, ABP56728.1, ABP56729.1, ABP56730.1, ABP56731.1, folE, ftsH
Folate biosynthesis, and Alkaline phosphatase PhoX: ABP53179.1, ABP53242.1, ABP54841.1, ABP55335.1, ABP55919.1, ABP55923.1, ABP56001.1, ABP56723.1, ABP56724.1, ABP56725.1, folE, ftsH
Folic acid biosynthetic process, and Folate biosynthesis: ABP53179.1, ABP55923.1, ABP56723.1, ABP56724.1, ABP56725.1
Mixed, incl. Peptidase M23, and Amino acid transport: ABP56727.1, ABP56728.1, ABP56729.1, ABP56730.1, ABP56731.1
Mixed, incl. Riboflavin metabolic process, and Queuosine metabolic process: ABP54021.1, ABP54022.1, ABP54336.1, ABP54337.1, ABP54338.1, ribBA, ribH, ABP54916.1, ABP55002.1, ribA, ABP55004.1, ABP55005.1, ABP55006.1, ABP55007.1, ABP55008.1, ABP55009.1
Riboflavin biosynthesis: ABP54336.1, ABP54337.1, ribBA, ribH, ribA
KOW (Kyprides, Ouzounis, Woese) motif., and rRNA-binding: rplF, rplE, rplX, rplN, rplC
Mixed, incl. Queuosine metabolic process, and Glycosyltransferase Family 4: ABP55004.1, ABP55005.1, ABP55006.1, ABP55007.1, ABP55008.1
Mixed, incl. Nicotinate and nicotinamide metabolism, and Asparagine metabolic process: ABP52672.1, ABP53392.1, ABP53393.1, ABP53394.1, ABP53567.1, ABP53568.1, ABP54097.1, nadK, ABP54325.1, nadK-2, ABP54558.1, ABP54559.1, ABP54917.1, ABP54985.1, ABP55213.1, ABP55214.1, cobB-3, ABP55439.1, ABP55494.1, ABP55495.1, nadA, nadE, panB, nadD, ABP55927.1, ABP56176.1, coaX, ABP56707.1, ABP56708.1, ABP56709.1, panD, panC, ABP56712.1, ABP56798.1, ABP56800.1
Nicotinate and nicotinamide metabolism, and Pantothenate biosynthesis: ABP52672.1, ABP53567.1, ABP53568.1, nadK, ABP54325.1, nadK-2, ABP54917.1, cobB-3, nadA, nadE, panB, nadD, ABP56176.1, coaX, ABP56707.1, ABP56708.1, ABP56709.1, panD, panC, ABP56712.1
Nicotinate and nicotinamide metabolism: ABP52672.1, ABP53567.1, ABP53568.1, nadK, nadK-2, ABP54917.1, cobB-3, nadA, nadE, nadD, ABP56176.1, ABP56707.1, ABP56708.1
NAD kinase, and Sir2 family: nadK, nadK-2, cobB-3, nadE, nadD
Nicotinate phosphoribosyltransferase-like, C-terminal, and Alkaloid metabolic process: ABP53567.1, ABP53568.1, ABP54917.1, nadA, ABP56707.1, ABP56708.1
Pantothenate biosynthesis, and Pantothenate kinase activity: ABP54325.1, panB, coaX, panD, panC, ABP56712.1
Mixed, incl. Asparagine metabolic process, and Aminopeptidase P, N-terminal: ABP53392.1, ABP53393.1, ABP53394.1, ABP54097.1, ABP54558.1, ABP54559.1, ABP54985.1, ABP55213.1, ABP55214.1, ABP55439.1, ABP55494.1, ABP55495.1, ABP55927.1
Asparagine metabolic process, and Lysine-2,3-aminomutase/glutamate 2,3-aminomutase: ABP53392.1, ABP53393.1, ABP53394.1, ABP54097.1, ABP54985.1, ABP55213.1, ABP55214.1, ABP55439.1
